Organism: Mus musculus (translated from human by orthology)
Evidence: text mining, prediction, high-throughput screens or automatic expansion of pathway diagrams; not curated as such by hand

Text-mined or predicted regulation:
1. Transcription factors without a cited paper, each regulates transcription of [this gene product]: Cebpa, E2f1, Foxa1, Hnf4a, Tfap2c, Tp53 [PAZAR, DoRothEA confidence D]

Target: Cep76
Identifier: Q0VEJ0
Protein name: Centrosomal protein of 76 kDa